One subsystem of AGORA2 Mitsuokella multacida DSM 20544, a genome-scale metabolic model of Mitsuokella multacida DSM 20544, version 2.01: 19 reactions and 9 genes.
Reactions are grouped by the subsystem they have in other AGORA2 strains.

- 8 Water + starch, structure 1 (1,6-{7[1,4-Glc], 4[1,4-Glc]}) → 8 D-glucose + starch, structure 2 (1,6-{2[1,4-Glc], [1,4-Glc]}) in the periplasm. Alpha-Amylase, Extracellular (Strch1 -> Strch2), periplasmatic, no gene assigned.
- Water + starch, structure 2 (1,6-{2[1,4-Glc], [1,4-Glc]}) → D-glucose + Maltose in the periplasm. Oligo-1, 6-Glucosidase (Strch2 ->Strch3), Extracellular, periplasmatic, no gene assigned.
- Dextrin + 5 Water → 6 D-glucose in the cytoplasm. Maltodextrin glucosidase (dextrin) (EC 3.2.1.20), encoded by 500635.8.peg.7.
- Water + Sucrose 6-phosphate → D-Fructose + D-Glucose 6-phosphate in the cytoplasm. beta-fructofuranosidase (EC 3.2.1.26), encoded by 500635.8.peg.551 or 500635.8.peg.608.
- Water + Isomaltose, Brachiose → 2 D-glucose in the cytoplasm. Isomaltose 6-alpha-D-glucanohydrolase (EC 3.2.1.10), encoded by 500635.8.peg.7.
- Water + Maltose 6-phosphate → D-Glucose 6-phosphate + D-glucose in the cytoplasm. maltose-6-phosphate hydrolase (EC 3.2.1.122), no gene assigned.
- Water + alpha,alpha-Trehalose 6-phosphate → D-Glucose 6-phosphate + D-glucose in the cytoplasm. trehalose-6-phosphate hydrolase (EC 3.2.1.93), encoded by 500635.8.peg.406.
- Maltose + maltotriose → D-glucose + Maltotetraose in the cytoplasm. Amylomaltase (maltotriose) (EC 2.4.1.25), encoded by 500635.8.peg.1528.
- Maltose + Maltotetraose → D-glucose + maltopentaose in the cytoplasm. Amylomaltase (maltotetraose) (EC 2.4.1.25), encoded by 500635.8.peg.1528.
- Maltose + maltopentaose → D-glucose + Maltohexaose in the cytoplasm. Amylomaltase (maltopentaose) (EC 2.4.1.25), encoded by 500635.8.peg.1528.
- Maltose + Maltohexaose → D-glucose + maltoheptaose in the cytoplasm. Amylomaltase (maltohexaose) (EC 2.4.1.25), encoded by 500635.8.peg.1528.
- Water + maltoheptaose → D-glucose + Maltohexaose in the cytoplasm. Maltodextrin glucosidase (maltoheptaose) (EC 3.2.1.1), encoded by 500635.8.peg.7.
- Water + Maltohexaose → D-glucose + maltopentaose in the cytoplasm. Maltodextrin glucosidase (maltohexaose) (EC 3.2.1.1), encoded by 500635.8.peg.7.
- Water + maltopentaose → D-glucose + Maltotetraose in the cytoplasm. Maltodextrin glucosidase (maltopentaose) (EC 3.2.1.1), encoded by 500635.8.peg.7.
- Water + Maltotetraose → D-glucose + maltotriose in the cytoplasm. Maltodextrin glucosidase (maltotetraose) (EC 3.2.1.1), encoded by 500635.8.peg.7.
- Water + maltotriose → D-glucose + Maltose in the cytoplasm. Maltodextrin Glucosidase (Maltotriose) (EC 3.2.1.20), encoded by 500635.8.peg.7.
- Water + Maltose → 2 D-glucose in the cytoplasm. Alpha-Glucosidase (EC 3.2.1.20), encoded by 500635.8.peg.617 or 500635.8.peg.620 or 500635.8.peg.7.
- Glycogen + proton + hydrogenphosphate ⇌ D-Glucose 1-phosphate + glycogen(n-1) in the cytoplasm. Glycogen phosphorylase (EC 2.4.1.1), encoded by 500635.8.peg.1525.
- ADP alpha-D-glucoside(2-) + glycogen(n-1) ⇌ ADP + Glycogen in the cytoplasm. Glycogen synthase ADPGlc (EC 2.4.1.21), encoded by 500635.8.peg.1527.

Subsystem: Starch and sucrose metabolism